# Cell cycle organisation > DNA replication > elongation > single-stranded-DNA binding RPA complex

Organism: Arabidopsis thaliana
Source: MapMan bin assignment (PLAZA 5.0)

Cell cycle organisation > DNA replication > elongation > single-stranded-DNA binding RPA complex > component RPA1 (5):
AT4G19130 RPA1A RPA70C RPA70B RPA70D

Cell cycle organisation > DNA replication > elongation > single-stranded-DNA binding RPA complex > component RPA2 (2):
- RPA2 (replicon protein A2)
- RPA32B (Replication protein A, subunit RPA32)

Cell cycle organisation > DNA replication > elongation > single-stranded-DNA binding RPA complex > component RPA3 (2):
- AT3G52630 (Nucleic acid-binding, OB-fold-like protein)
- AT4G18590 (Nucleic acid-binding, OB-fold-like protein)

Identifier: 13.2.3.5
Parent bin: Cell cycle organisation > DNA replication > elongation
Child terms with annotated genes: Cell cycle organisation > DNA replication > elongation > single-stranded-DNA binding RPA complex > component RPA1 (5); Cell cycle organisation > DNA replication > elongation > single-stranded-DNA binding RPA complex > component RPA2 (2); Cell cycle organisation > DNA replication > elongation > single-stranded-DNA binding RPA complex > component RPA3 (2)
